Organism: Hymenobacter fodinae. Proteins placed by automatic annotation (unreviewed entries).

Sub-pathway: heme O from protoheme
Step 1 of 1: heme o synthase (EC 2.5.1.141). Genes: cyoE (EU556_06230, A0A4Z0PFS1)
  heme b + (2E,6E)-farnesyl diphosphate + H2O = Fe(II)-heme o + diphosphate [RHEA:28070]

Pathway: heme O biosynthesis (porphyrin-containing compound metabolism) in Hymenobacter fodinae.
